Pentose phosphate pathway in Arthrobacter agilis

Class: Carbohydrate degradation. Proteins placed by automatic annotation (unreviewed entries).

Sub-pathway: D-ribulose 5-phosphate from D-glucose 6-phosphate (oxidative stage)
Step 1 of 3: glucose-6-phosphate dehydrogenase (NADP(+)) (EC 1.1.1.49); glucose-6-phosphate dehydrogenase [NAD(P)(+)] (EC 1.1.1.363). Genes: zwf (CVO76_05415, A0A2L0UD08), zwf (CVO76_06745, A0A2L0UDS9)
  D-glucose 6-phosphate + NADP(+) = 6-phospho-D-glucono-1,5-lactone + NADPH + H(+) [RHEA:15841]
Step 2 of 3: 6-phosphogluconolactonase (EC 3.1.1.31). Genes: pgl (CVO76_05405, A0A2L0UD59)
  6-phospho-D-glucono-1,5-lactone + H2O = 6-phospho-D-gluconate + H(+) [RHEA:12556]
Step 3 of 3: phosphogluconate dehydrogenase (NADP(+)-dependent, decarboxylating) (EC 1.1.1.44). Genes: CVO76_06595 (A0A2L0UDN8)
  6-phospho-D-gluconate + NADP(+) = D-ribulose 5-phosphate + CO2 + NADPH [RHEA:10116]

Not placed at a step:
Other members. Genes: tal (CVO76_05425, A0A2L0UD33)
